Organism: Pontibacter flavimaris. Proteins placed by automatic annotation (unreviewed entries).

Member: glucose-6-phosphate isomerase (EC 5.3.1.9). Genes: pgi (A3841_09875, A0A1Q5PGK7)
  alpha-D-glucose 6-phosphate = beta-D-fructose 6-phosphate [RHEA:11816]
Member: triose-phosphate isomerase (EC 5.3.1.1). Genes: tpiA (A3841_15430, A0A1Q5PG55)
  D-glyceraldehyde 3-phosphate = dihydroxyacetone phosphate [RHEA:18585]
Member: phosphoenolpyruvate carboxykinase (ATP) (EC 4.1.1.49). Genes: pckA (A3841_10340, A0A1Q5PGX2)
  oxaloacetate + ATP = phosphoenolpyruvate + ADP + CO2 [RHEA:18617]
Member: pyruvate carboxylase (EC 6.4.1.1). Genes: A3841_09460 (A0A1Q5PGD2)
  hydrogencarbonate + pyruvate + ATP = oxaloacetate + ADP + phosphate + H(+) [RHEA:20844]

Pathway: gluconeogenesis (carbohydrate biosynthesis) in Pontibacter flavimaris.
